EMBL GEMs Streptosporangium subroseum CGMCC 4 2132: Cellulose Metabolism
Organism: Streptosporangium subroseum CGMCC 4 2132
3 reactions and 1 gene.
The model file names no subsystems; reactions are grouped by the subsystem or pathway that their identifiers have in BiGG, VMH, KEGG or MetaCyc, so a group may be only a fragment of its pathway.

reaction | equation | compartment | EC | gene rule | PMID
Celluase | H2O + Cellulose (n=4 repeating units) -> 2 Cellobiose | cytosol | - | - | -
Celluase | 2 H2O + Cellulose (n=6 repeating units) -> 3 Cellobiose | cytosol | - | - | -
Endoglucanase (beta-1,4 glc) (extracellular) | 124 H2O + Celluose (n=500 repeating units, beta-1,4 glc) -> 125 Cellulose (n=4 repeating units) | extracellular space | - | WP_089205192.1 | -